Gluconeogenesis in Ciona intestinalis

Class: Carbohydrate biosynthesis. Proteins placed by automatic annotation (unreviewed entries).

Member: triose-phosphate isomerase (EC 5.3.1.1); methylglyoxal synthase (EC 4.2.3.3). Genes: LOC100183090 (F6RID7)
  D-glyceraldehyde 3-phosphate = dihydroxyacetone phosphate [RHEA:18585]
  dihydroxyacetone phosphate = methylglyoxal + phosphate [RHEA:17937]
Member: pyruvate carboxylase (EC 6.4.1.1). Genes: LOC100181512 (F6TWU9)
  hydrogencarbonate + pyruvate + ATP = oxaloacetate + ADP + phosphate + H(+) [RHEA:20844]
